# Base excision repair - Sphingobacterium thalpophilum
KEGG pathway stha03410
Organism: Sphingobacterium thalpophilum (Prokaryotes > Bacteria > Bacteroidota > Sphingobacterium)
Derived from the reference map by orthology, which does not show that the pathway is active here.
Class: Genetic Information Processing > Replication and repair

Genes
nth (NCTC11429_00980): Endonuclease III [K10773; EC 3.2.2.-, 4.2.99.18]
ung (NCTC11429_01776): Uracil-DNA glycosylase [K03648; EC 3.2.2.27]
mutY (NCTC11429_01136): A/G-specific adenine glycosylase [K03575; EC 3.2.2.31]
mutM_2 (NCTC11429_04395): Formamidopyrimidine-DNA glycosylase [K10563; EC 3.2.2.23, 4.2.99.18]
mutM_1 (NCTC11429_04232): Formamidopyrimidine-DNA glycosylase [K05522; EC 3.2.2.-, 4.2.99.18]
tag (NCTC11429_01953): DNA-3-methyladenine glycosylase 1 [K01246; EC 3.2.2.20]
NCTC11429_00182: exonuclease III [K01142; EC 3.1.11.2]
exoA (NCTC11429_01949): Exodeoxyribonuclease [K01142; EC 3.1.11.2]
xthA (NCTC11429_04560): Exodeoxyribonuclease III [K01142; EC 3.1.11.2]
polA (NCTC11429_01671): DNA polymerase I [K02335; EC 2.7.7.7]
recJ (NCTC11429_02241): Single-stranded-DNA-specific exonuclease recJ [K07462; EC 3.1.-.-]
ligA (NCTC11429_00577): DNA ligase [K01972; EC 6.5.1.2]
